Organism: Amycolatopsis saalfeldensis. Proteins placed by automatic annotation (unreviewed entries).

Other members. Genes: SAMN04489732_101123 (A0A1H8PYT3)

Pathway: UDP-alpha-D-xylose biosynthesis (nucleotide-sugar biosynthesis) in Amycolatopsis saalfeldensis.
